# Solute transport > channels > AMT family

Organism: Brachypodium distachyon
Source: MapMan bin assignment (PLAZA 5.0)

Solute transport > channels > AMT family > ammonium transporter (AMT1) (2):
LOC100835289, LOC100840330

Solute transport > channels > AMT family > ammonium transporter (AMT2/3) (6):
- LOC100828386 (ammonium transporter 2 member 1)
- LOC104583779 (ammonium transporter 3 member 3)
- LOC100834472 (ammonium transporter 3 member 2)
- LOC100830191 (ammonium transporter 3 member 1)
- LOC100829578 (ammonium transporter 3 member 1)
- LOC100824541 (putative ammonium transporter 4 member 1)

Identifier: 24.3.4
Parent bin: Solute transport > channels
Child terms with annotated genes: Solute transport > channels > AMT family > ammonium transporter (AMT1) (2); Solute transport > channels > AMT family > ammonium transporter (AMT2/3) (6)
